Aminobenzoate degradation - Georgenia yuyongxinii
KEGG pathway gyu00627
Organism: Georgenia yuyongxinii (Prokaryotes > Bacteria > Actinomycetota > Georgenia)
Genes are placed on KEGG's reference pathway by orthology. The organism may not use every step.
Class: Metabolism > Xenobiotics biodegradation and metabolism

[Reactions]
* Benzoyl phosphate => Benzoate. Benzoyl phosphate + H2O <=> Benzoate + Orthophosphate (R01421, EC 3.6.1.7). Catalysed by acylphosphatase: FE374_01745.
* 4-Hydroxybenzaldehyde => 4-Hydroxybenzoate. 4-Hydroxybenzaldehyde + NAD+ + H2O <=> 4-Hydroxybenzoate + NADH + H+ (R01293, EC 1.2.1.28). Catalysed by benzaldehyde dehydrogenase (NAD): FE374_00490.
* Benzaldehyde => Benzoate. Benzaldehyde + NAD+ + H2O <=> Benzoate + NADH + H+ (R01419, EC 1.2.1.28). Catalysed by benzaldehyde dehydrogenase (NAD): FE374_00490.
* Benzonitrile => Benzoate. Benzonitrile + 2 H2O <=> Benzoate + Ammonia (R05591, EC 3.5.5.1). Catalysed by nitrilase: FE374_14830.
* Benzamide => Benzoate. Benzamide + H2O <=> Benzoate + Ammonia (R05590, EC 3.5.1.4). Catalysed by amidase: FE374_00220, FE374_17305.
